Sulfur metabolism - Desulfatibacillum aliphaticivorans
KEGG pathway dal00920
Organism: Desulfatibacillum aliphaticivorans (Prokaryotes > Bacteria > Thermodesulfobacteriota > Desulfatibacillum)
Derived from the reference map by orthology, which does not show that the pathway is active here.
Class: Metabolism > Energy metabolism

Sulfur is an essential element for life and the metabolism of organic sulfur compounds plays an important role in the global sulfur cycle. Sulfur occurs in various oxidation states ranging from +6 in sulfate to -2 in sulfide (H2S). Sulfate reduction can occur in both an energy consuming assimilatory pathway and an energy producing dissimilatory pathway. The assimilatory pathway, which is found in a wide range of organisms, produces reduced sulfur compounds for the biosynthesis of S-containing amino acids and does not lead to direct excretion of sulfide. In the dissimilatory pathway, which is restricted to obligatory anaerobic bacterial and archaeal lineages, sulfate (or sulfur) is the terminal electron acceptor of the respiratory chain producing large quantities of inorganic sulfide. Both pathways start from the activation of sulfate by reaction with ATP to form adenylyl sulfate (APS). In the assimilatory pathway APS is converted to 3'-phosphoadenylyl sulfate (PAPS) and then reduced to sulfite, and sulfite is further reduced to sulfide by the assimilatory sulfite reductase. In the dissimilatory pathway APS is directly reduced to sulfite, and sulfite is further reduced to sulfide by the dissimilatory sulfite reductase. The capacity for oxidation of sulfur is quite widespread among bacteria and archaea, comprising phototrophs and chemolithoautotrophs. The SOX (sulfur-oxidation) system is a well-known sulfur oxidation pathway and is found in both photosynthetic and non-photosynthetic sulfur-oxidizing bacteria. Green sulfur bacteria and purple sulfur bacteria carry out anoxygenic photosynthesis with reduced sulfur compounds such as sulfide and elemental sulfur, as well as thiosulfate (in some species with the SOX system), as the electron donor for photoautotrophic growth. In some chemolithoautotrophic sulfur oxidizers (such as Thiobacillus denitrificans), it has been suggested that dissimilatory sulfur reduction enzymes operate in the reverse direction, forming a sulfur oxidation pathway from sulfite to APS and then to sulfate.

Dissimilatory sulfate reduction, sulfate => H2S (module M00596, complete in this genome):
1. Sulfate <=> Adenylyl sulfate. ATP + Sulfate <=> Diphosphate + Adenylyl sulfate (R00529, EC 2.7.7.4). Catalysed by sulfate adenylyltransferase: Dalk_1700, Dalk_2445.
2. Adenylyl sulfate <=> Sulfite. AMP + Sulfite + FAD <=> Adenylyl sulfate + FADH2 (R08553, EC 1.8.99.2). Catalysed by adenylylsulfate reductase, subunit A: Dalk_1569; adenylylsulfate reductase, subunit B: Dalk_1570.
3. Sulfite <=> Protein-trisulfide. Protein-trisulfide + NAD+ + 3 H2O <=> Protein dithiol + Sulfite + NADH + H+ (R00861, EC 1.8.1.22). Catalysed by dissimilatory sulfite reductase alpha subunit: Dalk_4301; dissimilatory sulfite reductase beta subunit: Dalk_4300.
4. Protein-trisulfide <=> Hydrogen sulfide. Hydrogen sulfide + Protein dithiol + 2 p-Benzoquinone <=> Protein-trisulfide + 2 Hydroquinone (R13227, EC 1.8.5.10). Catalysed by [DsrC]-trisulfide reductase subunit M: Dalk_0605; [DsrC]-trisulfide reductase subunit K: Dalk_0606; [DsrC]-trisulfide reductase subunit J: Dalk_0607; [DsrC]-trisulfide reductase subunit O: Dalk_0608; [DsrC]-trisulfide reductase subunit P: Dalk_0609.

Cysteine biosynthesis, serine => cysteine (module M00021, complete in this genome):
1. L-Serine => O-Acetyl-L-serine. L-Serine + Acetyl-CoA <=> O-Acetyl-L-serine + CoA (R00586, EC 2.3.1.30). Catalysed by serine O-acetyltransferase: Dalk_2650.
2. O-Acetyl-L-serine + Hydrogen sulfide => L-Cysteine. O-Acetyl-L-serine + Hydrogen sulfide <=> L-Cysteine + Acetate (R00897, EC 2.5.1.47). Catalysed by cysteine synthase: Dalk_2651.

Further reactions:
- L-Homocysteine => Hydrogen sulfide. L-Homocysteine + H2O <=> Hydrogen sulfide + Ammonia + 2-Oxobutanoate (R01283, EC 4.4.1.2). Catalysed by cystathionine gamma-lyase / homocysteine desulfhydrase: Dalk_0849.
- Methanethiol => Dimethyl sulfide. S-Adenosyl-L-methionine + Methanethiol <=> S-Adenosyl-L-homocysteine + Dimethyl sulfide (R11546, EC 2.1.1.334). Catalysed by methanethiol S-methyltransferase: Dalk_2434.
- Thiosulfate <=> Hydrogen sulfide + Sulfite. Thiosulfate + Menaquinol <=> Sulfite + Hydrogen sulfide + Menaquinone (R10149, EC 1.8.5.5). Catalysed by thiosulfate reductase / polysulfide reductase chain A: Dalk_1125, Dalk_2525.
- Trithionate + HO- + NAD+ + 2 H2O <=> 3 HSO3- + NADH + H+ (R00295, EC 1.8.1.22). Catalysed by dissimilatory sulfite reductase alpha subunit: Dalk_4301; dissimilatory sulfite reductase beta subunit: Dalk_4300.

Other genes on the map:
- Dalk_1380: Putative ABC-type nitrate/sulfonate/bicarbonate transport system, periplasmic components [K15553]
- Dalk_1379: binding-protein-dependent transport systems inner membrane component [K15554]
- Dalk_1378: ABC transporter related [K15555; EC 7.6.2.14]

Modules complete in this genome:
- Cysteine biosynthesis, serine => cysteine (M00021)
- Dissimilatory sulfate reduction, sulfate => H2S (M00596)
